Organism: Solanum lycopersicum
Source: MapMan bin assignment (MapMan store resource 539)

Genes assigned to this bin (2):
- LOC101256121 (putative beta-glucosidase 6)
- LOC101254169 (DNA-directed RNA polymerases II and V subunit 8A)

MapMan bin: RNA biosynthesis > DNA-dependent RNA polymerase complexes > RNA polymerase I/II/III/IV/V shared components > subunit NRP-ABCDE8
Identifier: 15.1.6.2
Parent bin: RNA biosynthesis > DNA-dependent RNA polymerase complexes > RNA polymerase I/II/III/IV/V shared components
